MapMan bin: Protein biosynthesis > ribosome biogenesis > large ribosomal subunit (LSU) > LSU proteome > component eL18
Species: Cucumis sativus
Database: MapMan bin assignment (MapMan store resource 536)
Identifier: 17.1.2.1.19
Parent bin: Protein biosynthesis > ribosome biogenesis > large ribosomal subunit (LSU) > LSU proteome

Genes assigned to this bin (2):
- csav3_1g038670
- csav3_2g006750
